One subsystem of AGORA2 Fusobacterium gonidiaformans 3 1 5R, a genome-scale metabolic model of Fusobacterium gonidiaformans 3 1 5R, version 2.01: 19 reactions and 16 genes.

1. glucosamine-1-phosphate N-acetyltransferase, EC 2.3.1.157
   Acetyl-CoA + D-Glucosamine 1-phosphate → N-Acetyl-D-glucosamine 1-phosphate + CoA + H+  (cytosol)
   Genes: 469605.7.962_5_4.peg

2. Hexadecanoyl(palmitoyl)-glycerol-3-phosphate O-acyltransferase
   Glycerol 3-phosphate + fa6coa,Iso-C16:0 CoA Isohexadecanoyl-CoA ⇌ 1-hexadecanoyl-sn-glycerol 3-phosphate + CoA  (cytosol)
   Genes: 469605.3.peg.328 and 469605.3.peg.979

3. phosphoglucosamine mutase, EC 5.4.2.10
   D-Glucosamine 1-phosphate ⇌ D-Glucosamine 6-phosphate  (cytosol)
   Genes: 469605.7.1412_3.peg or 469605.7.659_3.peg

4. Stearoyl-glycerol-3-phosphate O-acyltransferase
   Glycerol 3-phosphate + Stearoyl-CoA (n-C18:0CoA) → 1-octadecanoyl-sn-glycerol 3-phosphate + CoA  (cytosol)
   Genes: 469605.3.peg.328 and 469605.3.peg.979

5. Tetradecanoyl-CoA(myristoyl)-glycerol-3-phosphate O-acyltransferase
   Glycerol 3-phosphate + Tetradecanoyl-CoA (n-C14:0CoA) ⇌ 1-tetradecanoyl-sn-glycerol 3-phosphate + CoA  (cytosol)
   Genes: 469605.3.peg.328 and 469605.3.peg.979

6. DTDP-4-Dehydrorhamnose 3, 5-Epimerase, EC 5.1.3.13
   dTDP-4-dehydro-6-deoxy-alpha-D-glucose(2-) → dTDP-4-dehydro-6-deoxy-L-mannose(2-)  (cytosol)
   Genes: 469605.3.peg.508

7. UDP-N-acetylenolpyruvoylglucosamine reductase, EC 1.1.1.158
   H+ + NADPH + UDP-N-acetyl-3-O-(1-carboxyvinyl)-D-glucosamine → NADP+ + UDP-N-acetylmuramate  (cytosol)
   Genes: 469605.3.peg.1341

8. UDP-N-acetylmuramoyl-L-alanine synthetase, EC 6.3.2.8
   L-alanine + ATP + UDP-N-acetylmuramate → ADP + H+ + phosphate + UDP-N-acetylmuramoyl-L-alanine  (cytosol)
   Genes: 469605.3.peg.1342

9. UDP-N-acetylmuramoyl-L-alanyl-D-glutamate synthetase, EC 6.3.2.9
   ATP + D-Glutamate + UDP-N-acetylmuramoyl-L-alanine → ADP + H+ + phosphate + UDP-N-acetylmuramoyl-L-alanyl-D-glutamate  (cytosol)
   Genes: 469605.3.peg.1344

10. UDP-N-acetylmuramoyl-L-alanyl-D-glutamyl-meso-2,6-diaminopimelate synthetase, EC 6.3.2.13
   meso-2,6-Diaminoheptanedioate + ATP + UDP-N-acetylmuramoyl-L-alanyl-D-glutamate → ADP + H+ + phosphate + UDP-N-acetylmuramoyl-L-alanyl-D-gamma-glutamyl-meso-2,6-diaminopimelate  (cytosol)
   Genes: 469605.3.peg.1848

11. UDP-N-acetylmuramoyl-L-alanyl-D-glutamyl-meso-2,6-diaminopimeloyl-D-alanyl-D-alanine synthetase, EC 6.3.2.15
   D-Alanyl-D-alanine + ATP + UDP-N-acetylmuramoyl-L-alanyl-D-gamma-glutamyl-meso-2,6-diaminopimelate → ADP + H+ + phosphate + UDP-N-acetylmuramoyl-L-alanyl-D-glutamyl-meso-2,6-diaminopimeloyl-D-alanyl-D-alanine  (cytosol)
   Genes: 469605.3.peg.1346

12. phospho-N-acetylmuramoyl-pentapeptide-transferase (meso-2,6-diaminopimelate), EC 2.7.8.13
   Undecaprenyl phosphate + UDP-N-acetylmuramoyl-L-alanyl-D-glutamyl-meso-2,6-diaminopimeloyl-D-alanyl-D-alanine → Undecaprenyl-diphospho-N-acetylmuramoyl-L-alanyl-D-glutamyl-meso-2,6-diaminopimeloyl-D-alanyl-D-alanine + UMP  (cytosol)
   Genes: 469605.3.peg.1345

13. UDP-N-acetylglucosamine-N-acetylmuramyl-(pentapeptide)pyrophosphoryl-undecaprenol N-acetylglucosamine transferase, EC 2.4.1.227
   UDP-N-acetyl-alpha-D-glucosamine(2-) + Undecaprenyl-diphospho-N-acetylmuramoyl-L-alanyl-D-glutamyl-meso-2,6-diaminopimeloyl-D-alanyl-D-alanine → H+ + Undecaprenyl-diphospho-N-acetylmuramoyl-(N-acetylglucosamine)-L-ala-D-glu-meso-2,6-diaminopimeloyl-D-ala-D-ala + UDP  (cytosol)
   Genes: 469605.3.peg.1343

14. Peptidoglycan subunit synthesis
   Peptidoglycan polymer (n-1 subunits) + H+ + Undecaprenyl-diphospho-N-acetylmuramoyl-(N-acetylglucosamine)-L-ala-D-glu-meso-2,6-diaminopimeloyl-D-ala-D-ala → Peptidoglycan polymer (n subunits) + CO2 + Undecaprenyl diphosphate  (cytosol)
   Genes: 469605.3.peg.21

15. undecaprenyl-diphosphatase, EC 3.6.1.27
   H2O + Undecaprenyl diphosphate → H+ + phosphate + Undecaprenyl phosphate  (cytosol)
   Genes: 469605.3.peg.1199

16. phospho-N-acetylmuramoyl-pentapeptide-transferase (gamma-glutamate), EC 2.7.8.13
   UDP-N-acetylmuramoyl-L-alanyl-gamma-D-glutamyl-L-lysyl-D-alanyl-D-alanine + Undecaprenyl phosphate → Undecaprenyl-diphospho-N-acetylmuramoyl-L-alanyl-gamma-D-glutamyl-L-lysyl-D-alanyl-D-alanine + UMP  (cytosol)
   Genes: 469605.3.peg.1345

17. UDP-N-acetylglucosamine-N-acetylmuramyl-(pentapeptide)pyrophosphoryl-undecaprenol N-acetylglucosamine transferase, EC 2.4.1.227
   Undecaprenyl-diphospho-N-acetylmuramoyl-L-alanyl-gamma-D-glutamyl-L-lysyl-D-alanyl-D-alanine + UDP-N-acetyl-alpha-D-glucosamine(2-) → H+ + Undecaprenyl-diphospho-N-acetylmuramoyl-(N-acetylglucosamine)-L-alanyl-gamma-D-glutamyl-L-lysyl-D-alanyl-D-alanine + UDP  (cytosol)
   Genes: 469605.3.peg.1343

18. Undecaprenyl diphosphate synthase, EC 2.5.1.31
   Farnesyl diphosphate + 8 Isopentenyl diphosphate → 8 Diphosphate + Undecaprenyl diphosphate  (cytosol)

19. URFGTT, EC 2.1.1.-
   2-Octaprenyl-6-methoxy-1,4-benzoquinone + S-Adenosyl-L-methionine → 2-Octaprenyl-3-methyl-6-methoxy-1,4-benzoquinone + S-Adenosyl-L-homocysteine + H+  (cytosol)
   Genes: 469605.7.1060_13.peg

Genes: 469605.7.962_5_4.peg, 469605.3.peg.328, 469605.3.peg.979, 469605.3.peg.1345, 469605.3.peg.21, 469605.7.1412_3.peg, 469605.7.659_3.peg, 469605.3.peg.508, 469605.3.peg.1848, 469605.3.peg.1343, 469605.3.peg.1344, 469605.3.peg.1342, 469605.3.peg.1341, 469605.3.peg.1199, 469605.3.peg.1346, 469605.7.1060_13.peg

Subsystem: Cell wall biosynthesis